# Atrazine degradation - Serratia sp. AS12
KEGG pathway srs00791
Organism: Serratia sp. AS12 (Prokaryotes > Bacteria > Enterobacteria > Serratia)
Derived from the reference map by orthology, which does not show that the pathway is active here.
Class: Metabolism > Xenobiotics biodegradation and metabolism

Reactions
- Urea => Urea-1-carboxylate. ATP + Urea + HCO3- <=> ADP + Orthophosphate + Urea-1-carboxylate (R00774, EC 6.3.4.6). Catalysed by urea/guanidine carboxylase: SerAS12_1395.
- Urea-1-carboxylate => CO2. Urea-1-carboxylate + H2O <=> 2 CO2 + 2 Ammonia (R00005, EC 3.5.1.54). Catalysed by allophanate hydrolase: SerAS12_1394.
- ATP + Guanidine + HCO3- <=> ADP + Orthophosphate + Carboxyguanidine (R13626, EC 6.3.4.26). Catalysed by urea/guanidine carboxylase: SerAS12_1395.
